# Cellular respiration > glycolysis > cytosolic glycolysis > phosphofructokinase activities > pyrophosphate-dependent phosphofructokinase

Organism: Durio zibethinus
Source: MapMan bin assignment (PLAZA 5.0)

Genes assigned to this bin (5):
Duzib093G2014, Duzib116G0454, Duzib133G0191, Duzib192G0358, Duzib235G1138

Identifier: 2.1.1.1.2
Parent bin: Cellular respiration > glycolysis > cytosolic glycolysis > phosphofructokinase activities
